Isopentenyl diphosphate biosynthesis via DXP pathway in Rhodococcus gordoniae

Class: Isoprenoid biosynthesis. Proteins placed by automatic annotation (unreviewed entries).

Sub-pathway: isopentenyl diphosphate from 1-deoxy-D-xylulose 5-phosphate
Step 1 of 6: 1-deoxy-D-xylulose-5-phosphate reductoisomerase (EC 1.1.1.267). Genes: dxr (NCTC13296_00434, A0A379LUN1)
  2-C-methyl-D-erythritol 4-phosphate + NADP(+) = 1-deoxy-D-xylulose 5-phosphate + NADPH + H(+) [RHEA:13717]
Step 2 of 6: 2-C-methyl-D-erythritol 4-phosphate cytidylyltransferase (EC 2.7.7.60). Genes: ispD (NCTC13296_03355, A0A379M2D2)
  2-C-methyl-D-erythritol 4-phosphate + CTP + H(+) = 4-CDP-2-C-methyl-D-erythritol + diphosphate [RHEA:13429]
Step 3 of 6: 4-(cytidine 5'-diphospho)-2-C-methyl-D-erythritol kinase (EC 2.7.1.148). Genes: ispE (NCTC13296_03854, A0A379M5Z1)
  4-CDP-2-C-methyl-D-erythritol + ATP = 4-CDP-2-C-methyl-D-erythritol 2-phosphate + ADP + H(+) [RHEA:18437]
Step 4 of 6: 2-C-methyl-D-erythritol 2,4-cyclodiphosphate synthase (EC 4.6.1.12). Genes: ispF (NCTC13296_03356, A0A379M2B8)
  4-CDP-2-C-methyl-D-erythritol 2-phosphate = 2-C-methyl-D-erythritol 2,4-cyclic diphosphate + CMP [RHEA:23864]
Step 5 of 6: (E)-4-hydroxy-3-methylbut-2-enyl-diphosphate synthase (flavodoxin) (EC 1.17.7.3). Genes: ispG (NCTC13296_00436, A0A379LU89)
  (2E)-4-hydroxy-3-methylbut-2-enyl diphosphate + oxidized [flavodoxin] + H2O + 2 H(+) = 2-C-methyl-D-erythritol 2,4-cyclic diphosphate + reduced [flavodoxin] [RHEA:43604]
Step 6 of 6: 4-hydroxy-3-methylbut-2-enyl diphosphate reductase (EC 1.17.7.4). Genes: lytB (NCTC13296_03959, A0A379M410)
  isopentenyl diphosphate + 2 oxidized [2Fe-2S]-[ferredoxin] + H2O = (2E)-4-hydroxy-3-methylbut-2-enyl diphosphate + 2 reduced [2Fe-2S]-[ferredoxin] + 2 H(+) [RHEA:24488]
  dimethylallyl diphosphate + 2 oxidized [2Fe-2S]-[ferredoxin] + H2O = (2E)-4-hydroxy-3-methylbut-2-enyl diphosphate + 2 reduced [2Fe-2S]-[ferredoxin] + 2 H(+) [RHEA:24825]
